Ciao2b
Organism: Mus musculus (translated from human by orthology)
Evidence: text mining, prediction, high-throughput screens or automatic expansion of pathway diagrams; not curated as such by hand
Identifier: Q9D187
Protein name: Cytosolic iron-sulfur assembly component 2B

Text-mined or predicted regulation:
1. Transcription factors without a cited paper, each regulates transcription of Ciao2b: Egr1, Ets1, Hnf4a, Sox2, Tp53 [PAZAR, DoRothEA confidence D]